UMP biosynthesis via de novo pathway in Rhodnius neglectus

Class: Pyrimidine metabolism. Proteins placed by automatic annotation (unreviewed entries).

Sub-pathway: orotate from (S)-dihydroorotate (quinone route)
Step 1 of 1: dihydroorotate dehydrogenase (quinone) (EC 1.3.5.2). Genes: A0A0P4VK95
  (S)-dihydroorotate + a quinone = orotate + a quinol [RHEA:30187]

Not placed at a step:
Other members. Genes: A0A0P4VL83
